Glycerol degradation via glycerol kinase pathway in Botrytis cinerea B05.10

Class: Polyol metabolism. Proteins placed by automatic annotation (unreviewed entries).

Other members. Genes: BCIN_03g04090 (A0A384JCM0), BCIN_09g04240 (A0A384JSU7)
